Protein biosynthesis > organelle machinery > mitochondrial ribosome biogenesis > small ribosomal subunit proteome > component uS6m
Arabidopsis thaliana, MapMan bin assignment (MapMan store resource 532)

Identifier: 17.6.1.3.5
Parent bin: Protein biosynthesis > organelle machinery > mitochondrial ribosome biogenesis > small ribosomal subunit proteome

Genes assigned to this bin (1):
- AT3G18760 (Translation elongation factor EF1B/ribosomal protein S6 family protein)
